# Cellular respiration > oxidative phosphorylation > cytochrome c reductase complex

Organism: Glycine max
Source: MapMan bin assignment (PLAZA 5.0)

Cellular respiration > oxidative phosphorylation > cytochrome c reductase complex > component cytochrome b (1):
Glyma.05G092000

Cellular respiration > oxidative phosphorylation > cytochrome c reductase complex > component cytochrome c1 (4):
- LOC100777056 (cytochrome c1-1, heme protein, mitochondrial-like)
- LOC100796742 (cytochrome c1-2, heme protein, mitochondrial)
- LOC100789781 (cytochrome c1-1, heme protein, mitochondrial-like)
- LOC100803087 (cytochrome c1-2, heme protein, mitochondrial)

Cellular respiration > oxidative phosphorylation > cytochrome c reductase complex > peptidase component MPP heterodimer (9):
LOC100777553, LOC100780666, LOC100787769, LOC100794691, LOC100799274, LOC100800696, LOC100810990, LOC100810996, LOC100811552

Cellular respiration > oxidative phosphorylation > cytochrome c reductase complex > Rieske iron-sulphur component UCR1 (3):
- LOC100798615 (cytochrome b-c1 complex subunit Rieske-2, mitochondrial-like)
- LOC100806917 (cytochrome b-c1 complex subunit Rieske-2, mitochondrial-like)
- LOC100799135 (cytochrome b-c1 complex subunit Rieske-4, mitochondrial)

Cellular respiration > oxidative phosphorylation > cytochrome c reductase complex > component QCR6 (2):
- LOC100500486 (cytochrome b-c1 complex subunit 6-1, mitochondrial)
- LOC100500024 (cytochrome b-c1 complex subunit 6-1, mitochondrial)

Cellular respiration > oxidative phosphorylation > cytochrome c reductase complex > component QCR7 (2):
LOC100499867, LOC100527652

Cellular respiration > oxidative phosphorylation > cytochrome c reductase complex > component QCR8 (2):
LOC100500582, LOC100779432

Cellular respiration > oxidative phosphorylation > cytochrome c reductase complex > component QCR9 (3):
- LOC100780417 (cytochrome b-c1 complex subunit 9, mitochondrial)
- LOC100792906 (cytochrome b-c1 complex subunit 9, mitochondrial)
- LOC121174126 (cytochrome b-c1 complex subunit 9, mitochondrial)

Cellular respiration > oxidative phosphorylation > cytochrome c reductase complex > component QCR10 (2):
Glyma.04G223400, LOC100777110

Identifier: 2.4.3
Parent bin: Cellular respiration > oxidative phosphorylation
Child terms with annotated genes: Cellular respiration > oxidative phosphorylation > cytochrome c reductase complex > component cytochrome b (1); Cellular respiration > oxidative phosphorylation > cytochrome c reductase complex > component cytochrome c1 (4); Cellular respiration > oxidative phosphorylation > cytochrome c reductase complex > peptidase component MPP heterodimer (9); Cellular respiration > oxidative phosphorylation > cytochrome c reductase complex > Rieske iron-sulphur component UCR1 (3); Cellular respiration > oxidative phosphorylation > cytochrome c reductase complex > component QCR6 (2); Cellular respiration > oxidative phosphorylation > cytochrome c reductase complex > component QCR7 (2); Cellular respiration > oxidative phosphorylation > cytochrome c reductase complex > component QCR8 (2); Cellular respiration > oxidative phosphorylation > cytochrome c reductase complex > component QCR9 (3); Cellular respiration > oxidative phosphorylation > cytochrome c reductase complex > component QCR10 (2)
